Organism: Marixanthomonas spongiae. Proteins placed by automatic annotation (unreviewed entries).

Sub-pathway: UDP from UMP (UMPK route)
Step 1 of 1: UMP kinase (EC 2.7.4.22). Genes: pyrH (DDV96_10850, A0A2U0HZL3)
  UMP + ATP = UDP + ADP [RHEA:24400]

Sub-pathway: CTP from UDP
Step 2 of 2: CTP synthase (glutamine hydrolyzing) (EC 6.3.4.2). Genes: pyrG (DDV96_12645, A0A2U0HXA1)
  UTP + L-glutamine + ATP + H2O = CTP + L-glutamate + ADP + phosphate + 2 H(+) [RHEA:26426]
  UTP + NH4(+) + ATP = CTP + ADP + phosphate + 2 H(+) [RHEA:16597]
  L-glutamine + H2O = L-glutamate + NH4(+) [RHEA:15889]

Pathway: CTP biosynthesis via de novo pathway (pyrimidine metabolism) in Marixanthomonas spongiae.
